Nucleotide excision repair - Pseudomonas xanthosomatis
KEGG pathway pxa03420
Organism: Pseudomonas xanthosomatis (Prokaryotes > Bacteria > other Gammaproteobacteria > Pseudomonas)
Genes are placed on KEGG's reference pathway by orthology. The organism may not use every step.
Class: Genetic Information Processing > Replication and repair

Nucleotide excision repair (NER) is a mechanism to recognize and repair bulky DNA damage caused by compounds, environmental carcinogens, and exposure to UV-light. In humans hereditary defects in the NER pathway are linked to at least three diseases: xeroderma pigmentosum (XP), Cockayne syndrome (CS), and trichothiodystrophy (TTD). The repair of damaged DNA involves at least 30 polypeptides within two different sub-pathways of NER known as transcription-coupled repair (TCR-NER) and global genome repair (GGR-NER). TCR refers to the expedited repair of lesions located in the actively transcribed strand of genes by RNA polymerase II (RNAP II). In GGR-NER the first step of damage recognition involves XPC-hHR23B complex together with XPE complex (in prokaryotes, uvrAB complex). The following steps of GGR-NER and TCR-NER are similar.

Genes
mfd (KSS93_11930): transcription-repair coupling factor [K03723; EC 5.6.2.4]
uvrA (KSS93_05875): excinuclease ABC subunit UvrA [K03701]
uvrB (KSS93_11220): excinuclease ABC subunit B [K03702]
uvrC (KSS93_19730): excinuclease ABC subunit UvrC [K03703]
uvrD (KSS93_02215): DNA helicase II [K03657; EC 5.6.2.4]
KSS93_19700: ATP-dependent helicase [K03657; EC 5.6.2.4]
polA (KSS93_01565): DNA polymerase I [K02335; EC 2.7.7.7]
ligA (KSS93_21275): NAD-dependent DNA ligase LigA [K01972; EC 6.5.1.2]
ligB (KSS93_04265): NAD-dependent DNA ligase LigB [K01972; EC 6.5.1.2]
KSS93_16020: ATP-dependent DNA helicase [K10844; EC 5.6.2.3]
